Fatty acid degradation - Dictyostelium discoideum (cellular slime mold)
KEGG pathway ddi00071
Organism: Dictyostelium discoideum (cellular slime mold) (Eukaryotes > Protists > Amoebozoa > Dictyostelia)
Derived from the reference map by orthology, which does not show that the pathway is active here.
Class: Metabolism > Lipid metabolism

[beta-Oxidation (module M00087, partly present)]
1. Palmitoyl-CoA => trans-Hexadec-2-enoyl-CoA. Palmitoyl-CoA + FAD <=> trans-Hexadec-2-enoyl-CoA + FADH2 (R01279, EC 1.3.3.6). Catalysed by acyl-CoA oxidase: DDB_G0289993, DDB_G0270990, DDB_G0286669, DDB_G0288735.
2. trans-Hexadec-2-enoyl-CoA <=> (S)-3-Hydroxyhexadecanoyl-CoA. (S)-3-Hydroxyhexadecanoyl-CoA <=> trans-Hexadec-2-enoyl-CoA + H2O (R04738, EC 4.2.1.17). Catalysed by enoyl-CoA hydratase: echs1 (DDB_G0285071), DDB_G0293354.
3. (S)-3-Hydroxyhexadecanoyl-CoA <=> 3-Oxopalmitoyl-CoA. Reaction R04737. No gene is listed for this step.
4. 3-Oxopalmitoyl-CoA <=> Tetradecanoyl-CoA + Acetyl-CoA. Tetradecanoyl-CoA + Acetyl-CoA <=> CoA + 3-Oxopalmitoyl-CoA (R03991, EC 2.3.1.16). Catalysed by acetyl-CoA acyltransferase 1: DDB_G0274339.
5. Tetradecanoyl-CoA => trans-Tetradec-2-enoyl-CoA. Tetradecanoyl-CoA + FAD <=> trans-Tetradec-2-enoyl-CoA + FADH2 (R03990, EC 1.3.3.6). Catalysed by acyl-CoA oxidase: DDB_G0289993, DDB_G0270990, DDB_G0286669, DDB_G0288735.
6. trans-Tetradec-2-enoyl-CoA <=> (S)-3-Hydroxytetradecanoyl-CoA. (S)-3-Hydroxytetradecanoyl-CoA <=> trans-Tetradec-2-enoyl-CoA + H2O (R04740, EC 4.2.1.17). Catalysed by enoyl-CoA hydratase: echs1, DDB_G0293354.
7. (S)-3-Hydroxytetradecanoyl-CoA <=> 3-Oxotetradecanoyl-CoA. Reaction R04739. No gene is listed for this step.
8. 3-Oxotetradecanoyl-CoA <=> Lauroyl-CoA + Acetyl-CoA. Lauroyl-CoA + Acetyl-CoA <=> CoA + 3-Oxotetradecanoyl-CoA (R03858, EC 2.3.1.16). Catalysed by acetyl-CoA acyltransferase 1: DDB_G0274339.
9. Lauroyl-CoA => 2-trans-Dodecenoyl-CoA. Lauroyl-CoA + FAD <=> 2-trans-Dodecenoyl-CoA + FADH2 (R03857, EC 1.3.3.6). Catalysed by acyl-CoA oxidase: DDB_G0289993, DDB_G0270990, DDB_G0286669, DDB_G0288735.
10. 2-trans-Dodecenoyl-CoA <=> (S)-3-Hydroxydodecanoyl-CoA. (S)-3-Hydroxydodecanoyl-CoA <=> 2-trans-Dodecenoyl-CoA + H2O (R04170, EC 4.2.1.17). Catalysed by enoyl-CoA hydratase: echs1, DDB_G0293354.
11. (S)-3-Hydroxydodecanoyl-CoA <=> 3-Oxododecanoyl-CoA. Reaction R04741. No gene is listed for this step.
12. 3-Oxododecanoyl-CoA <=> Decanoyl-CoA + Acetyl-CoA. Decanoyl-CoA + Acetyl-CoA <=> CoA + 3-Oxododecanoyl-CoA (R04742, EC 2.3.1.16). Catalysed by acetyl-CoA acyltransferase 1: DDB_G0274339.
13. Decanoyl-CoA => trans-Dec-2-enoyl-CoA. Decanoyl-CoA + FAD <=> trans-Dec-2-enoyl-CoA + FADH2 (R04754, EC 1.3.3.6). Catalysed by acyl-CoA oxidase: DDB_G0289993, DDB_G0270990, DDB_G0286669, DDB_G0288735.
14. trans-Dec-2-enoyl-CoA <=> (S)-Hydroxydecanoyl-CoA. (S)-Hydroxydecanoyl-CoA <=> trans-Dec-2-enoyl-CoA + H2O (R04744, EC 4.2.1.17). Catalysed by enoyl-CoA hydratase: echs1, DDB_G0293354.
15. (S)-Hydroxydecanoyl-CoA <=> 3-Oxodecanoyl-CoA. Reaction R04743. No gene is listed for this step.
16. 3-Oxodecanoyl-CoA <=> Octanoyl-CoA + Acetyl-CoA. Octanoyl-CoA + Acetyl-CoA <=> CoA + 3-Oxodecanoyl-CoA (R03778, EC 2.3.1.16). Catalysed by acetyl-CoA acyltransferase 1: DDB_G0274339.
17. Octanoyl-CoA => trans-Oct-2-enoyl-CoA. Octanoyl-CoA + FAD <=> trans-Oct-2-enoyl-CoA + FADH2 (R03777, EC 1.3.3.6). Catalysed by acyl-CoA oxidase: DDB_G0289993, DDB_G0270990, DDB_G0286669, DDB_G0288735.
18. trans-Oct-2-enoyl-CoA <=> (S)-3-Hydroxyoctanoyl-CoA. (S)-3-Hydroxyoctanoyl-CoA <=> trans-Oct-2-enoyl-CoA + H2O (R04746, EC 4.2.1.17). Catalysed by enoyl-CoA hydratase: echs1, DDB_G0293354.
19. (S)-3-Hydroxyoctanoyl-CoA <=> 3-Oxooctanoyl-CoA. Reaction R04745. No gene is listed for this step.
20. 3-Oxooctanoyl-CoA <=> Hexanoyl-CoA + Acetyl-CoA. Hexanoyl-CoA + Acetyl-CoA <=> CoA + 3-Oxooctanoyl-CoA (R04747, EC 2.3.1.16). Catalysed by acetyl-CoA acyltransferase 1: DDB_G0274339.
21. Hexanoyl-CoA => trans-Hex-2-enoyl-CoA. Hexanoyl-CoA + FAD <=> trans-Hex-2-enoyl-CoA + FADH2 (R04751, EC 1.3.3.6, 1.3.8.5). Catalysed by acyl-CoA oxidase: DDB_G0289993, DDB_G0270990, DDB_G0286669, DDB_G0288735; short-chain 2-methylacyl-CoA dehydrogenase: acadsb (DDB_G0282967).
22. trans-Hex-2-enoyl-CoA <=> (S)-Hydroxyhexanoyl-CoA. (S)-Hydroxyhexanoyl-CoA <=> trans-Hex-2-enoyl-CoA + H2O (R04749, EC 4.2.1.17). Catalysed by enoyl-CoA hydratase: echs1, DDB_G0293354.
23. (S)-Hydroxyhexanoyl-CoA <=> 3-Oxohexanoyl-CoA. Reaction R04748. No gene is listed for this step.
24. 3-Oxohexanoyl-CoA <=> Butanoyl-CoA + Acetyl-CoA. Acetyl-CoA + Butanoyl-CoA <=> CoA + 3-Oxohexanoyl-CoA (R01177, EC 2.3.1.16, 2.3.1.9). Catalysed by acetyl-CoA C-acetyltransferase: DDB_G0271544; acetyl-CoA acyltransferase 1: DDB_G0274339.
25. Butanoyl-CoA => Crotonoyl-CoA. Butanoyl-CoA + FAD <=> FADH2 + Crotonoyl-CoA (R01175, EC 1.3.3.6). Catalysed by acyl-CoA oxidase: DDB_G0289993, DDB_G0270990, DDB_G0286669, DDB_G0288735; short-chain 2-methylacyl-CoA dehydrogenase: acadsb.
26. Crotonoyl-CoA <=> (S)-3-Hydroxybutanoyl-CoA. (S)-3-Hydroxybutanoyl-CoA <=> Crotonoyl-CoA + H2O (R03026, EC 4.2.1.17). Catalysed by enoyl-CoA hydratase: echs1, DDB_G0293354.
27. (S)-3-Hydroxybutanoyl-CoA <=> Acetoacetyl-CoA. Reaction R01975. No gene is listed for this step.
28. Acetoacetyl-CoA <=> Acetyl-CoA. 2 Acetyl-CoA <=> CoA + Acetoacetyl-CoA (R00238, EC 2.3.1.16, 2.3.1.9). Catalysed by acetyl-CoA C-acetyltransferase: DDB_G0271544; acetyl-CoA acyltransferase 1: DDB_G0274339.

[Further reactions]
  Hexadecanoic acid <=> Palmitoyl-CoA. ATP + Hexadecanoic acid + CoA <=> AMP + Palmitoyl-CoA + Diphosphate (R01280, EC 6.2.1.3). Catalysed by long-chain-fatty-acid---CoA ligase: fcsA (DDB_G0269242), fcsB (DDB_G0269474); long-chain-fatty-acid---CoA ligase: DDB_G0270106.
  Glutaryl-CoA => Crotonoyl-CoA. Glutaryl-CoA + FAD <=> FADH2 + Crotonoyl-CoA + CO2 (R02487, EC 1.3.8.6). Catalysed by glutaryl-CoA dehydrogenase: gcdh (DDB_G0283411).
  Primary alcohol <=> Aldehyde. Primary alcohol + NAD+ <=> Aldehyde + NADH + H+ (R00623, EC 1.1.1.1). Catalysed by S-(hydroxymethyl)glutathione dehydrogenase / alcohol dehydrogenase: adh5 (DDB_G0281865).
  Aldehyde <=> Fatty acid. Aldehyde + NAD+ + H2O <=> Fatty acid + NADH + H+ (R00631, EC 1.2.1.3). Catalysed by aldehyde dehydrogenase (NAD+): DDB_G0290535, DDB_G0290537; aldehyde dehydrogenase family 7 member A1: DDB_G0276821.

[Modules complete in this genome]
  beta-Oxidation, acyl-CoA synthesis (M00086)
